L-arginine degradation VI (arginase 2 pathway) in Pleurocladia lacustris
Subsystem of phaeogem Pleurocladia lacustris, a genome-scale metabolic model of Pleurocladia lacustris. It holds 4 reactions and 6 genes.

reaction | equation | compartment | EC | gene rule | PMID
L-Arginine amidinohydrolase | H2O + L-arginine ⇌ urea + L-ornithine | cytosol | - | P_lacustris_contig29_8354_1 | -
Ornithine--oxo-glutarate aminotransferase | L-ornithine + 2-oxoglutarate ⇌ L-glutamate + L-glutamate-5-semialdehyde | cytosol | - | P_lacustris_contig1366_2588_1 | -
L-glutamate 5-semialdehyde dehydratase (spontaneous) | H+ + H2O + (S)-1-pyrroline-5-carboxylate ⇌ L-glutamate-5-semialdehyde | cytosol | - | - | -
L-Proline:NAD+ 5-oxidoreductase | (S)-1-pyrroline-5-carboxylate + NAD(P)H + 2 H+ → L-proline + NAD(P)+ | cytosol | - | (P_lacustris_contig4_9995_1) or (P_lacustris_contig553_11962_1) or (P_lacustris_contig1331_2358_1) or (P_lacustris_contig304_8601_1) | -

Genes: P_lacustris_contig29_8354_1, P_lacustris_contig1366_2588_1, P_lacustris_contig4_9995_1, P_lacustris_contig553_11962_1, P_lacustris_contig1331_2358_1, P_lacustris_contig304_8601_1